Pathway: D-Amino acid metabolism - Caulobacter vibrioides NA1000
KEGG pathway ccs00470
Organism: Caulobacter vibrioides NA1000 (Prokaryotes > Bacteria > Alphaproteobacteria > Caulobacter)
Derived from the reference map by orthology, which does not show that the pathway is active here.
Class: Metabolism > Metabolism of other amino acids

Reactions
* 2,5-Dioxopentanoate => 2-Oxoglutarate. 2,5-Dioxopentanoate + NADP+ + H2O <=> 2-Oxoglutarate + NADPH + H+ (R00264, EC 1.2.1.26). Catalysed by 2,5-dioxopentanoate dehydrogenase: CCNA_02881.
* D-Ornithine <=> 5-Amino-2-oxopentanoic acid. D-Ornithine + 2-Oxo acid <=> 5-Amino-2-oxopentanoic acid + D-Amino acid (R02459, EC 2.6.1.21). Catalysed by D-alanine transaminase: CCNA_01818.
* D-Arginine <=> 5-Guanidino-2-oxopentanoate. D-Arginine + 2-Oxo acid <=> 5-Guanidino-2-oxopentanoate + D-Amino acid (R02924, EC 2.6.1.21). Catalysed by D-alanine transaminase: CCNA_01818.
* L-Arginine <=> D-Arginine (R00567, EC 5.1.1.10). Catalysed by amino-acid racemase: CCNA_03387.
* L-Alanine <=> D-Alanine (R00401, EC 5.1.1.1). Catalysed by alanine racemase: CCNA_01733.
* D-Alanine <=> Pyruvate. D-Alanine + 2-Oxoglutarate <=> Pyruvate + D-Glutamate (R01148, EC 2.6.1.21). Catalysed by D-alanine transaminase: CCNA_01818.
* D-Alanine => D-Alanyl-D-alanine. ATP + 2 D-Alanine <=> ADP + Orthophosphate + D-Alanyl-D-alanine (R01150, EC 6.3.2.4). Catalysed by D-alanine-D-alanine ligase: CCNA_02626.
* D-Alanine <=> Pyruvate. D-Amino acid + Pyruvate <=> 2-Oxo acid + D-Alanine (R01344, EC 2.6.1.21). Catalysed by D-alanine transaminase: CCNA_01818.
* L-Aspartate <=> D-Aspartate (R00491, EC 5.1.1.13). Catalysed by aspartate racemase: CCNA_02113.
* L-Glutamine <=> D-Glutamine (R00579, EC 5.1.1.10). Catalysed by amino-acid racemase: CCNA_03387.
* D-Glutamine => D-Glutamate. D-Glutamine + H2O <=> D-Glutamate + Ammonia (R01579, EC 3.5.1.2). Catalysed by glutaminase: CCNA_00278; phosphoribosylformylglycinamidine synthase subunit PurQ / glutaminase: CCNA_02583.
* D-Glutamate => UDP-N-acetylmuramoyl-L-alanyl-D-glutamate. ATP + UDP-N-acetylmuramoyl-L-alanine + D-Glutamate <=> ADP + Orthophosphate + UDP-N-acetylmuramoyl-L-alanyl-D-glutamate (R02783, EC 6.3.2.9). Catalysed by UDP-N-acetylmuramoylalanine--D-glutamate ligase: murD (CCNA_02639).
* N-Acetyl-D-glutamate <=> N-Acetyl-L-glutamate (R13097, EC 5.1.1.25). Catalysed by L-Ala-D/L-Glu epimerase / N-acetyl-D-glutamate racemase: CCNA_03211.
* L-Glutamate <=> D-Glutamate (R00260, EC 5.1.1.3). Catalysed by glutamate racemase: CCNA_03817.
* L-Serine <=> D-Serine (R00589, EC 5.1.1.10). Catalysed by amino-acid racemase: CCNA_03387.
* L-Ornithine <=> D-Ornithine (R00672, EC 5.1.1.10). Catalysed by amino-acid racemase: CCNA_03387.
* D-Phenylalanine <=> Phenylpyruvate. D-Phenylalanine + 2-Oxoglutarate <=> Phenylpyruvate + D-Glutamate (R01582, EC 2.6.1.21). Catalysed by D-alanine transaminase: CCNA_01818.
* L-Cysteine <=> D-Cysteine (R00903, EC 5.1.1.10). Catalysed by amino-acid racemase: CCNA_03387.
* LL-2,6-Diaminoheptanedioate <=> meso-2,6-Diaminoheptanedioate (R02735, EC 5.1.1.7). Catalysed by diaminopimelate epimerase: CCNA_03800.
* meso-2,6-Diaminoheptanedioate => L-Lysine. meso-2,6-Diaminoheptanedioate <=> L-Lysine + CO2 (R00451, EC 4.1.1.20). Catalysed by diaminopimelate decarboxylase: CCNA_02296.
* L-Lysine <=> D-Lysine (R00460, EC 5.1.1.10). Catalysed by amino-acid racemase: CCNA_03387.
* D-Lysine => 6-Amino-2-oxohexanoate. D-Lysine + 2-Oxo acid <=> 6-Amino-2-oxohexanoate + D-Amino acid (R02851, EC 2.6.1.21). Catalysed by D-alanine transaminase: CCNA_01818.
